Pathway: Fructose and mannose metabolism - Stenotrophomonas rhizophila
KEGG pathway srh00051
Organism: Stenotrophomonas rhizophila (Prokaryotes > Bacteria > other Gammaproteobacteria > Stenotrophomonas)
The steps and any description are KEGG's general ones. This genome's genes are matched to them by orthology.
Class: Metabolism > Carbohydrate metabolism

[GDP-Man biosynthesis, Fru-6P => GDP-Man (module M01000, complete in this genome)]
1) D-Fructose 6-phosphate <=> D-Mannose 6-phosphate. D-Mannose 6-phosphate <=> D-Fructose 6-phosphate (R00772, EC 5.3.1.8). Catalysed by mannose-1-phosphate guanylyltransferase / mannose-6-phosphate isomerase: BAY15_0720.
2) D-Mannose 6-phosphate <=> D-Mannose 1-phosphate (R01818, EC 5.4.2.8). Catalysed by phosphomannomutase / phosphoglucomutase: BAY15_0499, BAY15_0721.
3) D-Mannose 1-phosphate => GDP-mannose. GTP + D-Mannose 1-phosphate <=> Diphosphate + GDP-mannose (R00885, EC 2.7.7.13). Catalysed by mannose-1-phosphate guanylyltransferase / mannose-6-phosphate isomerase: BAY15_0720.

[Further reactions]
* D-Fructose => D-Fructose 6-phosphate. ATP + D-Fructose <=> ADP + D-Fructose 6-phosphate (R00760, EC 2.7.1.4). Catalysed by fructokinase: BAY15_1765.
* D-Fructose 6-phosphate => D-Fructose 1,6-bisphosphate. ATP + D-Fructose 6-phosphate <=> ADP + D-Fructose 1,6-bisphosphate (R00756, EC 2.7.1.11). Catalysed by ATP-dependent phosphofructokinase / diphosphate-dependent phosphofructokinase: BAY15_3047.
* D-Fructose 1,6-bisphosphate => D-Fructose 6-phosphate. D-Fructose 1,6-bisphosphate + H2O <=> D-Fructose 6-phosphate + Orthophosphate (R00762, EC 3.1.3.11). Catalysed by fructose-1,6-bisphosphatase I: BAY15_0144.
* D-Fructose 6-phosphate <=> D-Fructose 1,6-bisphosphate. Diphosphate + D-Fructose 6-phosphate <=> Orthophosphate + D-Fructose 1,6-bisphosphate (R00764, EC 2.7.1.90). Catalysed by ATP-dependent phosphofructokinase / diphosphate-dependent phosphofructokinase: BAY15_3047.
* D-Fructose 1,6-bisphosphate <=> D-Glyceraldehyde 3-phosphate. D-Fructose 1,6-bisphosphate <=> Glycerone phosphate + D-Glyceraldehyde 3-phosphate (R01068, EC 4.1.2.13). Catalysed by fructose-bisphosphate aldolase, class I: BAY15_2970.
* D-Glyceraldehyde 3-phosphate <=> Glycerone phosphate (R01015, EC 5.3.1.1). Catalysed by triosephosphate isomerase (TIM): BAY15_2579.
* D-Fructose 1-phosphate <=> Glycerone phosphate + D-Glyceraldehyde (R02568, EC 4.1.2.13). Catalysed by fructose-bisphosphate aldolase, class I: BAY15_2970.
* D-Mannose => D-Mannose 6-phosphate. Protein N(pi)-phospho-L-histidine + D-Mannose <=> Protein histidine + D-Mannose 6-phosphate (R02630, EC 2.7.1.191). Catalysed by mannose PTS system EIIA component: BAY15_1104.
* 2-Dehydro-3-deoxy-L-rhamnonate => 2,4-Diketo-3-deoxy-L-fuconate. 2-Dehydro-3-deoxy-L-rhamnonate + NAD+ <=> 2,4-Diketo-3-deoxy-L-fuconate + NADH + H+ (R11339, EC 1.1.1.401). Catalysed by 2-dehydro-3-deoxy-L-rhamnonate dehydrogenase (NAD+): BAY15_2207.
* alpha-D-Glucose <=> D-Fructose (R00878, EC 5.3.1.5). Catalysed by xylose isomerase: BAY15_2025.
* L-Fucose => L-Fucono-1,5-lactone. L-Fucose + NAD+ <=> L-Fucono-1,5-lactone + NADH + H+ (R08926, EC 1.1.1.122). Catalysed by D-threo-aldose 1-dehydrogenase: BAY15_1564.

[Other genes on the map]
* BAY15_1766: N-acylglucosamine 2-epimerase [K29027; EC 5.3.1.7]

[Modules complete in this genome]
* GDP-Man biosynthesis, Fru-6P => GDP-Man (M01000)
